Pathway: Pinene, camphor and geraniol degradation - Truepera radiovictrix
KEGG pathway tra00907
Organism: Truepera radiovictrix (Prokaryotes > Bacteria > Deinococcota > Truepera)
Genes are placed on KEGG's reference pathway by orthology. The organism may not use every step.
Class: Metabolism > Metabolism of terpenoids and polyketides

Reactions:
* 3-Hydroxy-3-(4-methylpent-3-en-1-yl)glutaryl-CoA => 7-Methyl-3-oxo-6-octenoyl-CoA. 3-Hydroxy-3-(4-methylpent-3-en-1-yl)glutaryl-CoA <=> 7-Methyl-3-oxo-6-octenoyl-CoA + Acetate (R08090, EC 4.1.3.4). Catalysed by hydroxymethylglutaryl-CoA lyase: Trad_2936.
* 7-Methyl-3-oxo-6-octenoyl-CoA => 5-Methylhex-4-enoyl-CoA. 7-Methyl-3-oxo-6-octenoyl-CoA + CoA <=> 5-Methylhex-4-enoyl-CoA + Acetyl-CoA (R08091, EC 2.3.1.16). Catalysed by acetyl-CoA acyltransferase: Trad_2739, Trad_2771.
* (2E)-5-Methylhexa-2,4-dienoyl-CoA => 3-Hydroxy-5-methylhex-4-enoyl-CoA. (2E)-5-Methylhexa-2,4-dienoyl-CoA + H2O <=> 3-Hydroxy-5-methylhex-4-enoyl-CoA (R08093, EC 4.2.1.17). Catalysed by 3-hydroxyacyl-CoA dehydrogenase / enoyl-CoA hydratase / 3-hydroxybutyryl-CoA epimerase: Trad_2740.
* 3-Hydroxy-5-methylhex-4-enoyl-CoA => 5-Methyl-3-oxo-4-hexenoyl-CoA. 3-Hydroxy-5-methylhex-4-enoyl-CoA + NAD+ <=> 5-Methyl-3-oxo-4-hexenoyl-CoA + NADH + H+ (R08094, EC 1.1.1.35). Catalysed by 3-hydroxyacyl-CoA dehydrogenase / enoyl-CoA hydratase / 3-hydroxybutyryl-CoA epimerase: Trad_2740.
* 5-Methyl-3-oxo-4-hexenoyl-CoA => 3-Methylcrotonyl-CoA. 5-Methyl-3-oxo-4-hexenoyl-CoA + CoA <=> 3-Methylcrotonyl-CoA + Acetyl-CoA (R08095, EC 2.3.1.16). Catalysed by acetyl-CoA acyltransferase: Trad_2739, Trad_2771.
* cis-2-Methyl-5-isopropylhexa-2,5-dienoyl-CoA => 3-Hydroxy-2,6-dimethyl-5-methylene-heptanoyl-CoA. cis-2-Methyl-5-isopropylhexa-2,5-dienoyl-CoA + H2O <=> 3-Hydroxy-2,6-dimethyl-5-methylene-heptanoyl-CoA (R06411, EC 4.2.1.17). Catalysed by 3-hydroxyacyl-CoA dehydrogenase / enoyl-CoA hydratase / 3-hydroxybutyryl-CoA epimerase: Trad_2740.
* trans-2-Methyl-5-isopropylhexa-2,5-dienoyl-CoA => 3-Hydroxy-2,6-dimethyl-5-methylene-heptanoyl-CoA. trans-2-Methyl-5-isopropylhexa-2,5-dienoyl-CoA + H2O <=> 3-Hydroxy-2,6-dimethyl-5-methylene-heptanoyl-CoA (R06412, EC 4.2.1.17). Catalysed by 3-hydroxyacyl-CoA dehydrogenase / enoyl-CoA hydratase / 3-hydroxybutyryl-CoA epimerase: Trad_2740.
